Protein lipoylation via exogenous pathway in Balaenoptera physalus

Class: Protein modification. Proteins placed by automatic annotation (unreviewed entries).

Sub-pathway: protein N(6)-(lipoyl)lysine from lipoate
Step 2 of 2: lipoyl amidotransferase (EC 2.3.1.200). Genes: E2I00_009720 (A0A6A1Q123)
  N(6)-[(R)-lipoyl]-L-lysyl-[glycine-cleavage complex H protein] + L-lysyl-[lipoyl-carrier protein] = L-lysyl-[glycine-cleavage complex H protein] + N(6)-[(R)-lipoyl]-L-lysyl-[lipoyl-carrier protein] [RHEA:16413]
  (R)-lipoyl-5'-AMP + L-lysyl-[lipoyl-carrier protein] = N(6)-[(R)-lipoyl]-L-lysyl-[lipoyl-carrier protein] + AMP + 2 H(+) [RHEA:20473]
